# Peroxisome - Perognathus longimembris pacificus (Pacific pocket mouse)
KEGG pathway plop04146
Organism: Perognathus longimembris pacificus (Pacific pocket mouse) (Eukaryotes > Animals > Mammals > Rodents)
The steps and any description are KEGG's general ones. This genome's genes are matched to them by orthology.
Class: Cellular Processes > Transport and catabolism

Peroxisomes are essential organelles that play a key role in redox signalling and lipid homeostasis. They contribute to many crucial metabolic processes such as fatty acid oxidation, biosynthesis of ether lipids and free radical detoxification. The biogenesis of peroxisomes starts with the early peroxins PEX3, PEX16 and PEX19 and proceeds via several steps. The import of membrane proteins into peroxisomes needs PEX19 for recognition, targeting and insertion via docking at PEX3. Matrix proteins in the cytosol are recognized by peroxisomal targeting signals (PTS) and transported to the docking complex at the peroxisomal membrane. Peroxisomes' deficiencies lead to severe and often fatal inherited peroxisomal disorders (PD). PDs are usually classified in two groups. The first group is disorders of peroxisome biogenesis which include Zellweger syndrome, and the second group is single peroxisomal enzyme deficiencies.

[Interactions and regulation (reference wiring, genes placed by orthology)]
  Pex1 is linked to Pex6 (relation type not given).
  Pex6 is linked to Pex26 (relation type not given).
  Pex7 is linked to Pex5l (relation type not given).
  Pex5l is linked to Pex14 (relation type not given).
  Pex13 is linked to Pex14 (relation type not given).

[Genes]
  Pex16 (125361237): peroxisomal biogenesis factor 16 [K13335]
  Pex3 (125357359): peroxisomal biogenesis factor 3 [K13336]
  Pex19 (125359099): peroxisomal biogenesis factor 19 isoform X1 [K13337]
  Abcd3 (125355566): ATP-binding cassette sub-family D member 3 isoform X1 [K05677; EC 7.6.2.4]
  Pex1 (125346998): peroxisome biogenesis factor 1 [K13338; EC 3.6.4.-]
  Pex6 (125352572): peroxisome biogenesis factor 6 isoform X1 [K13339; EC 3.6.4.-]
  Pex26 (125342874): peroxisome assembly protein 26 [K13340]
  Pex7 (125357324): peroxisomal biogenesis factor 7 isoform X1 [K13341]
  Pex5l (125351943): PEX5-related protein isoform X1 [K13342]
  Pex14 (125354562): peroxisomal membrane protein PEX14 isoform X1 [K13343]
  Pex13 (125356418): peroxisome biogenesis factor 13 [K13344]
  Pex12 (125365668): peroxisome assembly protein 12 isoform X1 [K13345]
  Pex10 (125354480): peroxisome biogenesis factor 10 [K13346; EC 2.3.2.27]
  Pex2 (125360688): peroxisome biogenesis factor 2 [K06664; EC 2.3.2.27, 2.3.2.36]
  Pxmp2 (125349246): peroxisomal membrane protein 2 [K13347]
  Mpv17l2 (125348919): mpv17-like protein 2 [K13348]
  Mpv17 (125356638): protein Mpv17 [K13348]
  Mpv17l (125341204): LOW QUALITY PROTEIN: mpv17-like protein [K13349]
  Pxmp4 (125353383): peroxisomal membrane protein 4 [K13350]
  Pex11a (125338701): peroxisomal membrane protein 11A [K13351]
  Pex11b (125355515): peroxisomal membrane protein 11B [K13352]
  Pex11g (125348704): peroxisomal membrane protein 11C isoform X1 [K13353]
  Slc25a17 (125358058): peroxisomal membrane protein PMP34 isoform X1 [K13354]
  Hacl1 (125358624): 2-hydroxyacyl-CoA lyase 1 [K12261; EC 4.1.2.63]
  Amacr (125367471): alpha-methylacyl-CoA racemase [K01796; EC 5.1.99.4]
  125367113: phytanoyl-CoA dioxygenase, peroxisomal-like [K00477; EC 1.14.11.18]
  Acox3 (125364772): LOW QUALITY PROTEIN: peroxisomal acyl-coenzyme A oxidase 3 [K00232; EC 1.3.3.6]
  Acox1 (125366035): peroxisomal acyl-coenzyme A oxidase 1 isoform X1 [K00232; EC 1.3.3.6]
  Acox2 (125358690): peroxisomal acyl-coenzyme A oxidase 2 [K10214; EC 1.17.99.3]
  Hsd17b4 (125341824): peroxisomal multifunctional enzyme type 2 [K12405; EC 1.1.1.-, 4.2.1.107, 4.2.1.119]
  Scp2 (125355169): sterol carrier protein 2 [K08764; EC 2.3.1.176]
  125356113: acyl-coenzyme A amino acid N-acyltransferase 2-like [K00659; EC 2.3.1.65, 3.1.2.27, 3.1.2.2]
  125346048: bile acid-CoA:amino acid N-acyltransferase-like [K00659; EC 2.3.1.65, 3.1.2.27, 3.1.2.2]
  125351917: peroxisomal bifunctional enzyme-like [K07514; EC 4.2.1.17, 1.1.1.35, 5.3.3.8]
  Acaa1 (125342410): 3-ketoacyl-CoA thiolase, peroxisomal isoform X1 [K07513; EC 2.3.1.16]
  125345115: 3-ketoacyl-CoA thiolase B, peroxisomal-like [K07513; EC 2.3.1.16]
  Decr2 (125340748): peroxisomal 2,4-dienoyl-CoA reductase [(3E)-enoyl-CoA-producing] [K13237; EC 1.3.1.124]
  125338830: delta(3,5)-Delta(2,4)-dienoyl-CoA isomerase, mitochondrial-like [K12663; EC 5.3.3.21]
  125338629: delta(3,5)-Delta(2,4)-dienoyl-CoA isomerase, mitochondrial-like [K12663; EC 5.3.3.21]
  Abcd1 (125343652): ATP-binding cassette sub-family D member 1 [K05675; EC 7.6.2.4]
  Abcd2 (125366058): ATP-binding cassette sub-family D member 2 isoform X1 [K05676; EC 7.6.2.4]
  Abcd4 (125363166): lysosomal cobalamin transporter ABCD4 isoform X1 [K05678; EC 7.6.2.8]
  Slc27a2 (125340283): very long-chain acyl-CoA synthetase [K08746; EC 6.2.1.-, 6.2.1.3]
  Acsl1 (125339646): long-chain-fatty-acid--CoA ligase 1 isoform X1 [K01897; EC 6.2.1.3]
  Acsl6 (125342052): long-chain-fatty-acid--CoA ligase 6 [K01897; EC 6.2.1.3]
  Acsl3 (125350256): fatty acid CoA ligase Acsl3 [K01897; EC 6.2.1.3]
  Acsl4 (125343258): long-chain-fatty-acid--CoA ligase 4 isoform X1 [K01897; EC 6.2.1.3]
  Acsl5 (125346058): long-chain-fatty-acid--CoA ligase 5 [K01897; EC 6.2.1.3]
  Pecr (125350328): peroxisomal trans-2-enoyl-CoA reductase isoform X1 [K07753; EC 1.3.1.38]
  Eci2 (125353073): enoyl-CoA delta isomerase 2 isoform X1 [K13239; EC 5.3.3.8]
  Nudt7 (125358162): peroxisomal coenzyme A diphosphatase NUDT7 [K17879; EC 3.6.1.77]
  Nudt12 (125340022): NAD-capped RNA hydrolase NUDT12 [K03426; EC 3.6.1.22]
  Nudt13 (125346449): NAD(P)H pyrophosphatase NUDT13, mitochondrial isoform X1 [K03426; EC 3.6.1.22]
  Nudt19 (125338746): acyl-coenzyme A diphosphatase NUDT19 [K13355; EC 3.6.1.77]
  125350858: acyl-coenzyme A diphosphatase NUDT19-like [K13355; EC 3.6.1.77]
  Acot8 (125353839): acyl-coenzyme A thioesterase 8 [K11992; EC 3.1.2.27]
  Crat (125350200): carnitine O-acetyltransferase isoform X1 [K00624; EC 2.3.1.7]
  Crot (125346966): peroxisomal carnitine O-octanoyltransferase isoform X1 [K05940; EC 2.3.1.137]
  Mlycd (125358131): malonyl-CoA decarboxylase, mitochondrial [K01578; EC 4.1.1.9]
  Gnpat (125366817): dihydroxyacetone phosphate acyltransferase isoform X1 [K00649; EC 2.3.1.42]
  Agps (125350521): alkyldihydroxyacetonephosphate synthase, peroxisomal [K00803; EC 2.5.1.26]
  Far1 (125362740): fatty acyl-CoA reductase 1 isoform X1 [K13356; EC 1.2.1.84]
  Far2 (125366294): fatty acyl-CoA reductase 2 [K13356; EC 1.2.1.84]
  Mvk (125349029): mevalonate kinase isoform X1 [K00869; EC 2.7.1.36]
  Pmvk (125359880): phosphomevalonate kinase [K13273; EC 2.7.4.2]
  Dao (125349017): D-amino-acid oxidase isoform X1 [K00273; EC 1.4.3.3]
  Ddo (125357054): D-aspartate oxidase isoform X1 [K00272; EC 1.4.3.1]
  Idh2 (125367898): isocitrate dehydrogenase [NADP], mitochondrial [K00031; EC 1.1.1.42]
  Idh1 (125350346): isocitrate dehydrogenase [NADP] cytoplasmic [K00031; EC 1.1.1.42]
  Paox (125345917): peroxisomal N(1)-acetyl-spermine/spermidine oxidase isoform X1 [K00308; EC 1.5.3.13]
  Pipox (125365488): peroxisomal sarcosine oxidase [K00306; EC 1.5.3.1, 1.5.3.7]
  Hmgcl (125354717): hydroxymethylglutaryl-CoA lyase, mitochondrial isoform X1 [K01640; EC 4.1.3.4]
  Hmgcll1 (125352474): 3-hydroxymethyl-3-methylglutaryl-CoA lyase, cytoplasmic [K01640; EC 4.1.3.4]
  125355480: 2-Hydroxyacid oxidase 2-like isoform X1 [K11517; EC 1.1.3.15]
  125355482: 2-Hydroxyacid oxidase 2-like isoform X1 [K11517; EC 1.1.3.15]
  125344740: 2-Hydroxyacid oxidase 2-like isoform X1 [K11517; EC 1.1.3.15]
  125345250: 2-Hydroxyacid oxidase 2-like isoform X1 [K11517; EC 1.1.3.15]
  125345255: 2-Hydroxyacid oxidase 2-like isoform X1 [K11517; EC 1.1.3.15]
  Hao1 (125352326): 2-Hydroxyacid oxidase 1 [K11517; EC 1.1.3.15]
  Cat (125362305): catalase [K03781; EC 1.11.1.6]
  Prdx5 (125361409): peroxiredoxin-5, mitochondrial [K11187; EC 1.11.1.24]
  Sod1 (125351519): superoxide dismutase [Cu-Zn] [K04565; EC 1.15.1.1]
  Sod2 (125357462): superoxide dismutase [Mn], mitochondrial isoform X1 [K04564; EC 1.15.1.1]
  Nos2 (125365394): nitric oxide synthase, inducible [K13241; EC 1.14.13.39]
  Prdx1 (125355080): peroxiredoxin-1 [K13279; EC 1.11.1.24]
  125357155: peroxiredoxin-1-like [K13279; EC 1.11.1.24]
  Ephx2 (125339453): bifunctional epoxide hydrolase 2 [K08726; EC 3.3.2.10, 3.1.3.76]
  Gstk1 (125347261): glutathione S-transferase kappa 1 [K13299; EC 2.5.1.18]
  Xdh (125356586): xanthine dehydrogenase/oxidase [K00106; EC 1.17.1.4, 1.17.3.2]
  125363499: dehydrogenase/reductase SDR family member 4 [K11147; EC 1.1.-.-]
  125345051: dehydrogenase/reductase SDR family member 4 [K11147; EC 1.1.-.-]

[Related pathways]
  Fatty acid degradation; Primary bile acid biosynthesis; Purine metabolism; Glycerophospholipid metabolism; Ether lipid metabolism; Retinol metabolism; Terpenoid backbone biosynthesis; PPAR signaling pathway
